TRNA-queuosine biosynthesis in Chryseobacterium potabilaquae

Class: tRNA modification. Proteins placed by automatic annotation (unreviewed entries).

Member: tRNA-guanosine(34) preQ1 transglycosylase (EC 2.4.2.29). Genes: tgt (CHRY9293_02974, A0A6N4XBA0)
  7-aminomethyl-7-carbaguanine + guanosine(34) in tRNA = 7-aminomethyl-7-carbaguanosine(34) in tRNA + guanine [RHEA:24104]
Member: S-adenosylmethionine:tRNA ribosyltransferase-isomerase (EC 2.4.99.17). Genes: queA (CHRY9293_01490, A0A6N4X9Y3)
  7-aminomethyl-7-carbaguanosine(34) in tRNA + S-adenosyl-L-methionine = epoxyqueuosine(34) in tRNA + adenine + L-methionine + 2 H(+) [RHEA:32155]
Member: epoxyqueuosine reductase (EC 1.17.99.6). Genes: queG (CHRY9293_00893, A0A6N4X8A8)
  epoxyqueuosine(34) in tRNA + AH2 = queuosine(34) in tRNA + A + H2O [RHEA:32159]
